Oxidative phosphorylation in Pygocentrus nattereri

Class: Energy metabolism. Proteins placed by automatic annotation (unreviewed entries).

Member: cytochrome-c oxidase (EC 7.1.1.9). Genes: A0A4Y5Q861
  4 Fe(II)-[cytochrome c] + O2 + 8 H(+)(in) = 4 Fe(III)-[cytochrome c] + 2 H2O + 4 H(+)(out) [RHEA:11436]
Other members. Genes: ENSPNAG00000009291.2 (A0A3B4BTF3), ENSPNAG00000002633.2 (A0A3B4C890), COX7B (A0A3B4CD52), ENSPNAG00000026832.2 (A0A3B4DAR2), ENSPNAG00000028367.2 (A0A3B4DCX5), ENSPNAG00000001312.2 (A0A3B4DK05), ENSPNAG00000009610.2 (A0A3B4DP03), COX5A (A0A3B4DX36), COX4I2 (A0A3B4DXC3), COX6A2 (A0A3B4E519)
